Redox Metabolism in Corynebacterium massiliense DSM 45435
Subsystem of EMBL GEMs Corynebacterium massiliense DSM 45435, a genome-scale metabolic model of Corynebacterium massiliense DSM 45435. It holds 7 reactions and 4 genes.
The model file names no subsystems; reactions are grouped by the subsystem or pathway that their identifiers have in BiGG, VMH, KEGG or MetaCyc, so a group may be only a fragment of its pathway.

1. Aldehyde dehydrogenase  formaldehyde  NAD (ALDD1), EC 1.2.1.46
   Formaldehyde + H2O + NAD+ -> Formate + 2 H+ + NADH  (cytosol)
   Genes: WP_027018783.1

2. FORMCOAL
   ATP + CoA + Formate -> AMP + Formyl-CoA + Diphosphate  (cytosol)

3. Formyl coa hydrolase (FCOAH2), EC 3.1.2.10
   Formyl-CoA + H2O -> CoA + Formate + H+  (cytosol)
   Genes: WP_022862099.1

4. BMNMSHS
   Mycothiol (reduced) + Bimane -> 2 H+ + Bimane conjugated mycothiol (mtb)  (cytosol)

5. Cys-1D-myo-inositol 2-deoxy-D-glucopyranoside synthase (CIGAMS)
   ATP + L-Cysteine + 1D-myo-inositol 2-deoxy-D-glucopyranoside -> AMP + 2 H+ + Diphosphate + Cys-1D-myo-inositol 2-deoxy-D-glucopyranoside  (cytosol)
   Genes: WP_027018448.1

6. MYCTR
   NADP+ + 2 Mycothiol (reduced) <-> H+ + NADPH + Mycothiol (oxidized - dimer)  (cytosol)
   Genes: WP_022862218.1

7. MYCTR2
   Oxidized glutathione + 2 Mycothiol (reduced) <-> 2 Reduced glutathione + Mycothiol (oxidized - dimer)  (cytosol)
   Genes: WP_022862218.1

Genes: WP_027018783.1, WP_027018448.1, WP_022862099.1, WP_022862218.1